L-histidine biosynthesis in Fulvimonas soli

Class: Amino-acid biosynthesis. Proteins placed by automatic annotation (unreviewed entries).

Sub-pathway: L-histidine from 5-phospho-alpha-D-ribose 1-diphosphate
Step 1 of 9: ATP phosphoribosyltransferase (EC 2.4.2.17). Genes: hisG (C7456_101292, A0A316IHT9)
  1-(5-phospho-beta-D-ribosyl)-ATP + diphosphate = 5-phospho-alpha-D-ribose 1-diphosphate + ATP [RHEA:18473]
Step 3 of 9: phosphoribosyl-AMP cyclohydrolase (EC 3.5.4.19); phosphoribosyl-ATP diphosphatase (EC 3.6.1.31). Genes: hisI (C7456_101299, A0A316IQZ4)
  1-(5-phospho-beta-D-ribosyl)-5'-AMP + H2O = 1-(5-phospho-beta-D-ribosyl)-5-[(5-phospho-beta-D-ribosylamino)methylideneamino]imidazole-4-carboxamide [RHEA:20049]
  1-(5-phospho-beta-D-ribosyl)-ATP + H2O = 1-(5-phospho-beta-D-ribosyl)-5'-AMP + diphosphate + H(+) [RHEA:22828]
Step 4 of 9: 1-(5-phosphoribosyl)-5-[(5-phosphoribosylamino)methylideneamino]imidazole-4-carboxamide isomerase (EC 5.3.1.16). Genes: hisA (C7456_101297, A0A316IJI8)
  1-(5-phospho-beta-D-ribosyl)-5-[(5-phospho-beta-D-ribosylamino)methylideneamino]imidazole-4-carboxamide = 5-[(5-phospho-1-deoxy-D-ribulos-1-ylimino)methylamino]-1-(5-phospho-beta-D-ribosyl)imidazole-4-carboxamide [RHEA:15469]
Step 5 of 9: imidazole glycerol-phosphate synthase (EC 4.3.2.10). Genes: hisF (C7456_101298, A0A316IHF5)
  5-[(5-phospho-1-deoxy-D-ribulos-1-ylimino)methylamino]-1-(5-phospho-beta-D-ribosyl)imidazole-4-carboxamide + L-glutamine = D-erythro-1-(imidazol-4-yl)glycerol 3-phosphate + 5-amino-1-(5-phospho-beta-D-ribosyl)imidazole-4-carboxamide + L-glutamate + H(+) [RHEA:24793]
Step 5 of 9: imidazole glycerol-phosphate synthase (EC 4.3.2.10); glutaminase (EC 3.5.1.2). Genes: hisH (C7456_101296, A0A316J0C1)
  5-[(5-phospho-1-deoxy-D-ribulos-1-ylimino)methylamino]-1-(5-phospho-beta-D-ribosyl)imidazole-4-carboxamide + L-glutamine = D-erythro-1-(imidazol-4-yl)glycerol 3-phosphate + 5-amino-1-(5-phospho-beta-D-ribosyl)imidazole-4-carboxamide + L-glutamate + H(+) [RHEA:24793]
  L-glutamine + H2O = L-glutamate + NH4(+) [RHEA:15889]
Step 6 of 9: imidazoleglycerol-phosphate dehydratase (EC 4.2.1.19); histidinol-phosphatase (EC 3.1.3.15). Genes: hisB (C7456_101295, A0A316IKB5)
  D-erythro-1-(imidazol-4-yl)glycerol 3-phosphate = 3-(imidazol-4-yl)-2-oxopropyl phosphate + H2O [RHEA:11040]
  L-histidinol phosphate + H2O = L-histidinol + phosphate [RHEA:14465]
Step 7 of 9: histidinol-phosphate transaminase (EC 2.6.1.9). Genes: hisC (C7456_101294, A0A316IIN0)
  L-histidinol phosphate + 2-oxoglutarate = 3-(imidazol-4-yl)-2-oxopropyl phosphate + L-glutamate [RHEA:23744]
Step 9 of 9: histidinol dehydrogenase (EC 1.1.1.23). Genes: hisD (C7456_101293, A0A316IHG5)
  L-histidinol + 2 NAD(+) + H2O = L-histidine + 2 NADH + 3 H(+) [RHEA:20641]
